One subsystem of EMBL GEMs Polynucleobacter necessarius STIR1, a genome-scale metabolic model of Polynucleobacter necessarius STIR1: 3 reactions and 3 genes.
The model file names no subsystems; reactions are grouped by the subsystem or pathway that their identifiers have in BiGG, VMH, KEGG or MetaCyc, so a group may be only a fragment of its pathway.

1. Malate synthase, EC 2.3.3.9
   Acetyl-CoA + Glyoxylate + H2O -> CoA + H+ + L-Malate  (cytosol)
   Genes: WP_012357680.1

2. Inorganic diphosphatase, EC 3.6.1.1
   H2O + Diphosphate -> H+ + 2 Phosphate  (cytosol)
   Genes: WP_012358085.1

3. Phosphoenolpyruvate carboxykinase, EC 4.1.1.49
   ATP + Oxaloacetate -> ADP + CO2 + Phosphoenolpyruvate  (cytosol)
   Genes: WP_012358592.1

Genes: WP_012357680.1, WP_012358085.1, WP_012358592.1

Subsystem: Anaplerotic Reactions